Organism: Spiribacter salilacus. Proteins placed by automatic annotation (unreviewed entries).

Member: UDP-glucose 4-epimerase (EC 5.1.3.2). Genes: galE (GH984_09825, A0A6N7QV20)
  UDP-alpha-D-glucose = UDP-alpha-D-galactose [RHEA:22168]

Pathway: galactose metabolism (carbohydrate metabolism) in Spiribacter salilacus.
